L-cysteine biosynthesis in Aspergillus felis

Class: Amino-acid biosynthesis. Proteins placed by automatic annotation (unreviewed entries).

Sub-pathway: L-cysteine from L-homocysteine and L-serine
Step 1 of 2: cystathionine beta-synthase (EC 4.2.1.22). Genes: CNMCM7691_000089 (A0A8H6QWL5)
  L-homocysteine + L-serine = L,L-cystathionine + H2O [RHEA:10112]
